Heme biosynthesis in Chloracidobacterium thermophilum B

Genome GCF_000226295.1 (Acidobacteriota); 11 of 14 orthologous groups present.

- GlnS, Glutamyl-tRNA synthetase (COG0008; EC 6.1.1.17): CABTHER_RS03875 (WP_014099281.1, 509 aa)
  tRNA(Glu) + L-glutamate + ATP = L-glutamyl-tRNA(Glu) + AMP + diphosphate
- HemA, Glutamyl-tRNA reductase (COG0373; EC 1.2.1.70): CABTHER_RS07375 (WP_014099986.1, 449 aa), CABTHER_RS11510 (WP_014100821.1, 435 aa)
  (S)-4-amino-5-oxopentanoate + tRNA(Glu) + NADP(+) = L-glutamyl-tRNA(Glu) + NADPH + H(+)
- HemL, Glutamate-1-semialdehyde aminotransferase (COG0001; EC 5.4.3.8): CABTHER_RS04340 (WP_014099374.1, 439 aa)
  (S)-4-amino-5-oxopentanoate = 5-aminolevulinate
- HemB, Delta-aminolevulinic acid dehydratase (porphobilinogen synthase) (COG0113; EC 4.2.1.24): CABTHER_RS10575 (WP_014100633.1, 326 aa)
  2 5-aminolevulinate = porphobilinogen + 2 H2O + H(+)
- HemC, Porphobilinogen deaminase (COG0181; EC 2.5.1.61): CABTHER_RS02215 (WP_014098945.1, 318 aa)
  4 porphobilinogen + H2O = hydroxymethylbilane + 4 NH4(+)
- HemD, Uroporphyrinogen-III synthase (COG1587; EC 4.2.1.75): CABTHER_RS06335 (WP_014099780.1, 285 aa)
  hydroxymethylbilane = uroporphyrinogen III + H2O
- HemE, Uroporphyrinogen-III decarboxylase (COG0407; EC 4.1.1.37): CABTHER_RS02085 (WP_014098919.1, 342 aa)
  uroporphyrinogen III + 4 H(+) = coproporphyrinogen III + 4 CO2
- HemF, Coproporphyrinogen III oxidase, oxygen-dependent (COG0408; EC 1.3.3.3): CABTHER_RS00430 (WP_041569021.1, 319 aa)
  coproporphyrinogen III + O2 + 2 H(+) = protoporphyrinogen IX + 2 CO2 + 2 H2O
- HemN, Coproporphyrinogen III oxidase, SAM-dependent (COG0635; EC 1.3.98.3): CABTHER_RS05810 (WP_049787468.1, 397 aa), CABTHER_RS11820 (WP_228374104.1, 448 aa)
  coproporphyrinogen III + 2 S-adenosyl-L-methionine = protoporphyrinogen IX + 2 5'-deoxyadenosine + 2 L-methionine + 2 CO2
- HemY, Protoporphyrinogen IX oxidase (COG1232; EC 1.3.3.4): CABTHER_RS14440 (WP_014101415.1, 398 aa)
  protoporphyrinogen IX + 3 O2 = protoporphyrin IX + 3 H2O2
- HemH, Protoheme ferro-lyase (ferrochelatase) (COG0276; EC 4.99.1.1): CABTHER_RS13100 (WP_014101144.1, 352 aa)
Not found in this genome: FldA (COG0716), HemJ (COG1981), CysG2 (COG1648)
